Organism: Kosakonia quasisacchari. Proteins placed by automatic annotation (unreviewed entries).

Member: preQ1 synthase (EC 1.7.1.13). Genes: queF (E0L21_12200, A0A4R0HG94)
  7-aminomethyl-7-carbaguanine + 2 NADP(+) = 7-cyano-7-carbaguanine + 2 NADPH + 3 H(+) [RHEA:13409]
Member: tRNA-guanosine(34) preQ1 transglycosylase (EC 2.4.2.29). Genes: tgt (E0L21_12840, A0A4R0HGM6)
  7-aminomethyl-7-carbaguanine + guanosine(34) in tRNA = 7-aminomethyl-7-carbaguanosine(34) in tRNA + guanine [RHEA:24104]
Member: S-adenosylmethionine:tRNA ribosyltransferase-isomerase (EC 2.4.99.17). Genes: queA (E0L21_12835, A0A4R0HAI5)
  7-aminomethyl-7-carbaguanosine(34) in tRNA + S-adenosyl-L-methionine = epoxyqueuosine(34) in tRNA + adenine + L-methionine + 2 H(+) [RHEA:32155]
Member: epoxyqueuosine reductase (EC 1.17.99.6). Genes: queG (E0L21_04695, A0A4R0HQG5)
  epoxyqueuosine(34) in tRNA + AH2 = queuosine(34) in tRNA + A + H2O [RHEA:32159]

Pathway: tRNA-queuosine biosynthesis (trna modification) in Kosakonia quasisacchari.
